# Phosphotransferase system (PTS) - Chitinirhabdus sediminis
KEGG pathway cses02060
Organism: Chitinirhabdus sediminis (Prokaryotes > Bacteria > Betaproteobacteria > Chitinirhabdus)
Projected from a reference pathway through KEGG orthologs, so not all of it need apply to this organism.
Only part of this genome's gene assignments is listed here.
Class: Environmental Information Processing > Membrane transport

The phosphoenolpyruvate (PEP)-dependent phosphotransferase system (PTS) is a major mechanism used by bacteria for uptake of carbohydrates, particularly hexoses, hexitols, and disaccharides, where the source of energy is from PEP. The PTS consists of two general components, enzyme I (EI) and histidine phosphocarrier protein (HPr), and of membrane-bound sugar specific permeases (enzymes II). Each enzyme II (EII) complex consists of one or two hydrophobic integral membrane domains (domains C and D) and two hydrophilic domains (domains A and B). EII complexes may exist as distinct proteins or as a single multidomain protein. The PTS catalyzes the uptake of carbohydrates and their conversion into their respective phosphoesters during transport. There are four successive phosphoryl transfers in the PTS. Initial autophosphorylation of EI, using PEP as a substrate, is followed by transfer of the phosphoryl group from EI to HPr. EIIA catalyzes the self-phosphoryl transfer from HPr after which the phosphoryl group is transferred to histidine or cysteine residues of EIIB. The sugar is transported through the membrane-bound EIIC and is phosphorylated by the appropriate sugar-specific EIIB.

Interactions and regulation (reference wiring, genes placed by orthology):
D-Glucose is linked to ptsG (relation type not given).
ptsG is linked to D-Glucose 6-phosphate (relation type not given).

Genes:
ptsG (ACTSKR_01165): glucose PTS system EIICB or EIICBA component [K02779; EC 2.7.1.199]
